Protein homeostasis > protein quality control > Hsp90 chaperone system
Eragrostis curvula, MapMan bin assignment (PLAZA 5.0)

Identifier: 19.1.6
Parent bin: Protein homeostasis > protein quality control
Child terms with annotated genes: Protein homeostasis > protein quality control > Hsp90 chaperone system > chaperone (Hsp90) (13); Protein homeostasis > protein quality control > Hsp90 chaperone system > Hsp90-co-chaperone (P23) (5); Protein homeostasis > protein quality control > Hsp90 chaperone system > Hsp90-co-chaperone (SGT1) (1)

Protein homeostasis > protein quality control > Hsp90 chaperone system > chaperone (Hsp90) (13):
EJB05_01364 EJB05_06952 EJB05_06953 EJB05_07521 EJB05_40949 EJB05_43413 EJB05_43422 EJB05_46926 EJB05_48445 EJB05_48452 EJB05_48587 EJB05_48589 EJB05_57099

Protein homeostasis > protein quality control > Hsp90 chaperone system > Hsp90-co-chaperone (P23) (5):
EJB05_49965, EJB05_06382, EJB05_06131, EJB05_05354, EJB05_49673

Protein homeostasis > protein quality control > Hsp90 chaperone system > Hsp90-co-chaperone (SGT1) (1):
EJB05_17770
